# Cysteine and methionine metabolism - Candidatus Electrothrix laxa
KEGG pathway elax00270
Organism: Candidatus Electrothrix laxa (Prokaryotes > Bacteria > Thermodesulfobacteriota > Electrothrix)
Genes are placed on KEGG's reference pathway by orthology. The organism may not use every step.
Only part of this genome's gene assignments is listed here.
Class: Metabolism > Amino acid metabolism

Cysteine biosynthesis, serine => cysteine (module M00021, complete in this genome):
(1) L-Serine <=> O-Acetyl-L-serine. L-Serine + Acetyl-CoA <=> O-Acetyl-L-serine + CoA (R00586, EC 2.3.1.30). Catalysed by serine O-acetyltransferase: KKHLCK_11060.
(2) O-Acetyl-L-serine + Hydrogen sulfide => L-Cysteine. O-Acetyl-L-serine + Hydrogen sulfide <=> L-Cysteine + Acetate (R00897, EC 2.5.1.47). Catalysed by cysteine synthase: cysK (KKHLCK_10410).

Further reactions:
  L-Methionine => S-Adenosyl-L-methionine. Orthophosphate + Diphosphate + S-Adenosyl-L-methionine <=> ATP + L-Methionine + H2O (R00177, EC 2.5.1.6). Catalysed by S-adenosylmethionine synthetase: metK (KKHLCK_01530).
  S-Methyl-5-thio-D-ribose 1-phosphate <=> S-Methyl-5-thio-D-ribulose 1-phosphate (R04420, EC 5.3.1.23). Catalysed by methylthioribose-1-phosphate isomerase: KKHLCK_03925.
  L-Aspartate => 4-Phospho-L-aspartate. ATP + L-Aspartate <=> ADP + 4-Phospho-L-aspartate (R00480, EC 2.7.2.4). Catalysed by aspartate kinase: KKHLCK_04520.
  4-Phospho-L-aspartate => L-Aspartate 4-semialdehyde. L-Aspartate 4-semialdehyde + Orthophosphate + NADP+ <=> 4-Phospho-L-aspartate + NADPH + H+ (R02291, EC 1.2.1.11). Catalysed by aspartate-semialdehyde dehydrogenase: asd (KKHLCK_04095).
  L-Homoserine => O-Phospho-L-homoserine. ATP + L-Homoserine <=> ADP + O-Phospho-L-homoserine (R01771, EC 2.7.1.39). Catalysed by homoserine kinase: KKHLCK_16255.
  L-Cystathionine => L-Homocysteine. L-Cystathionine + H2O <=> L-Homocysteine + Ammonia + Pyruvate (R01286, EC 4.4.1.13). Catalysed by cysteine-S-conjugate beta-lyase: KKHLCK_16245.
  L-Cysteine <=> Pyruvate. L-Cysteine + H2O <=> Hydrogen sulfide + Pyruvate + Ammonia (R00782, EC 4.4.1.13). Catalysed by cysteine-S-conjugate beta-lyase: KKHLCK_16245.
  L-Cystine => Thiocysteine. L-Cystine + H2O <=> Pyruvate + Ammonia + Thiocysteine (R02408, EC 4.4.1.13). Catalysed by cysteine-S-conjugate beta-lyase: KKHLCK_16245.
  O-Phospho-L-serine <=> 3-Phosphonooxypyruvate. O-Phospho-L-serine + 2-Oxoglutarate <=> 3-Phosphonooxypyruvate + L-Glutamate (R04173, EC 2.6.1.52). Catalysed by phosphoserine aminotransferase: serC (KKHLCK_02360).
  3-Phosphonooxypyruvate <=> 3-Phospho-D-glycerate. 3-Phospho-D-glycerate + NAD+ <=> 3-Phosphonooxypyruvate + NADH + H+ (R01513, EC 1.1.1.95). Catalysed by D-3-phosphoglycerate dehydrogenase / 2-oxoglutarate reductase: serA (KKHLCK_01905).
  O-Phospho-L-serine => L-Cysteine. O-Phospho-L-serine + Hydrogen sulfide <=> L-Cysteine + Orthophosphate (R07274, EC 2.5.1.47). Catalysed by cysteine synthase: cysK.

Modules complete in this genome:
  Cysteine biosynthesis, serine => cysteine (M00021)
